evm_27.TU.AmTr_v1.0_scaffold00057.23 targets
Amborella trichopoda, PlantRegMap

Method: promoter scan with the factor's binding motif, no further support

Genes with the motif in their promoter (174):
evm_27.TU.AmTr_v1.0_scaffold00001.106, evm_27.TU.AmTr_v1.0_scaffold00001.280, evm_27.TU.AmTr_v1.0_scaffold00001.295, evm_27.TU.AmTr_v1.0_scaffold00001.316, evm_27.TU.AmTr_v1.0_scaffold00001.324, evm_27.TU.AmTr_v1.0_scaffold00002.114, evm_27.TU.AmTr_v1.0_scaffold00002.364, evm_27.TU.AmTr_v1.0_scaffold00002.506, evm_27.TU.AmTr_v1.0_scaffold00002.561, evm_27.TU.AmTr_v1.0_scaffold00002.618, evm_27.TU.AmTr_v1.0_scaffold00002.630, evm_27.TU.AmTr_v1.0_scaffold00003.196, evm_27.TU.AmTr_v1.0_scaffold00004.83, evm_27.TU.AmTr_v1.0_scaffold00005.12, evm_27.TU.AmTr_v1.0_scaffold00005.121, evm_27.TU.AmTr_v1.0_scaffold00005.164, evm_27.TU.AmTr_v1.0_scaffold00006.121, evm_27.TU.AmTr_v1.0_scaffold00007.129, evm_27.TU.AmTr_v1.0_scaffold00007.133, evm_27.TU.AmTr_v1.0_scaffold00007.158, evm_27.TU.AmTr_v1.0_scaffold00007.251, evm_27.TU.AmTr_v1.0_scaffold00007.311, evm_27.TU.AmTr_v1.0_scaffold00007.392, evm_27.TU.AmTr_v1.0_scaffold00008.178, evm_27.TU.AmTr_v1.0_scaffold00009.296,
evm_27.TU.AmTr_v1.0_scaffold00010.112, evm_27.TU.AmTr_v1.0_scaffold00010.13, evm_27.TU.AmTr_v1.0_scaffold00010.503, evm_27.TU.AmTr_v1.0_scaffold00010.57, evm_27.TU.AmTr_v1.0_scaffold00011.198, evm_27.TU.AmTr_v1.0_scaffold00013.102, evm_27.TU.AmTr_v1.0_scaffold00014.132, evm_27.TU.AmTr_v1.0_scaffold00016.261, evm_27.TU.AmTr_v1.0_scaffold00016.370, evm_27.TU.AmTr_v1.0_scaffold00017.152, evm_27.TU.AmTr_v1.0_scaffold00018.54, evm_27.TU.AmTr_v1.0_scaffold00018.69, evm_27.TU.AmTr_v1.0_scaffold00019.142, evm_27.TU.AmTr_v1.0_scaffold00019.174, evm_27.TU.AmTr_v1.0_scaffold00019.295, evm_27.TU.AmTr_v1.0_scaffold00019.40, evm_27.TU.AmTr_v1.0_scaffold00019.61, evm_27.TU.AmTr_v1.0_scaffold00020.57, evm_27.TU.AmTr_v1.0_scaffold00020.77, evm_27.TU.AmTr_v1.0_scaffold00020.95, evm_27.TU.AmTr_v1.0_scaffold00021.248, evm_27.TU.AmTr_v1.0_scaffold00021.265, evm_27.TU.AmTr_v1.0_scaffold00021.64, evm_27.TU.AmTr_v1.0_scaffold00022.112, evm_27.TU.AmTr_v1.0_scaffold00022.222,
evm_27.TU.AmTr_v1.0_scaffold00022.293, evm_27.TU.AmTr_v1.0_scaffold00023.49, evm_27.TU.AmTr_v1.0_scaffold00025.252, evm_27.TU.AmTr_v1.0_scaffold00025.358, evm_27.TU.AmTr_v1.0_scaffold00026.95, evm_27.TU.AmTr_v1.0_scaffold00027.40, evm_27.TU.AmTr_v1.0_scaffold00028.3, evm_27.TU.AmTr_v1.0_scaffold00028.87, evm_27.TU.AmTr_v1.0_scaffold00029.335, evm_27.TU.AmTr_v1.0_scaffold00030.186, evm_27.TU.AmTr_v1.0_scaffold00030.26, evm_27.TU.AmTr_v1.0_scaffold00030.71, evm_27.TU.AmTr_v1.0_scaffold00034.75, evm_27.TU.AmTr_v1.0_scaffold00034.98, evm_27.TU.AmTr_v1.0_scaffold00036.18, evm_27.TU.AmTr_v1.0_scaffold00036.34, evm_27.TU.AmTr_v1.0_scaffold00037.10, evm_27.TU.AmTr_v1.0_scaffold00038.244, evm_27.TU.AmTr_v1.0_scaffold00038.57, evm_27.TU.AmTr_v1.0_scaffold00038.93, evm_27.TU.AmTr_v1.0_scaffold00040.165, evm_27.TU.AmTr_v1.0_scaffold00040.194, evm_27.TU.AmTr_v1.0_scaffold00040.29, evm_27.TU.AmTr_v1.0_scaffold00040.68, evm_27.TU.AmTr_v1.0_scaffold00041.166,
evm_27.TU.AmTr_v1.0_scaffold00041.253, evm_27.TU.AmTr_v1.0_scaffold00041.296, evm_27.TU.AmTr_v1.0_scaffold00041.37, evm_27.TU.AmTr_v1.0_scaffold00041.79, evm_27.TU.AmTr_v1.0_scaffold00042.27, evm_27.TU.AmTr_v1.0_scaffold00043.22, evm_27.TU.AmTr_v1.0_scaffold00044.10, evm_27.TU.AmTr_v1.0_scaffold00044.203, evm_27.TU.AmTr_v1.0_scaffold00044.47, evm_27.TU.AmTr_v1.0_scaffold00046.17, evm_27.TU.AmTr_v1.0_scaffold00048.165, evm_27.TU.AmTr_v1.0_scaffold00049.23, evm_27.TU.AmTr_v1.0_scaffold00049.256, evm_27.TU.AmTr_v1.0_scaffold00049.38, evm_27.TU.AmTr_v1.0_scaffold00050.23, evm_27.TU.AmTr_v1.0_scaffold00054.67, evm_27.TU.AmTr_v1.0_scaffold00055.154, evm_27.TU.AmTr_v1.0_scaffold00055.33, evm_27.TU.AmTr_v1.0_scaffold00055.47, evm_27.TU.AmTr_v1.0_scaffold00057.109, evm_27.TU.AmTr_v1.0_scaffold00057.18, evm_27.TU.AmTr_v1.0_scaffold00057.37, evm_27.TU.AmTr_v1.0_scaffold00058.87, evm_27.TU.AmTr_v1.0_scaffold00058.93, evm_27.TU.AmTr_v1.0_scaffold00059.17,
evm_27.TU.AmTr_v1.0_scaffold00059.23, evm_27.TU.AmTr_v1.0_scaffold00060.2, evm_27.TU.AmTr_v1.0_scaffold00060.41, evm_27.TU.AmTr_v1.0_scaffold00060.70, evm_27.TU.AmTr_v1.0_scaffold00061.58, evm_27.TU.AmTr_v1.0_scaffold00063.98, evm_27.TU.AmTr_v1.0_scaffold00065.115, evm_27.TU.AmTr_v1.0_scaffold00065.152, evm_27.TU.AmTr_v1.0_scaffold00065.64, evm_27.TU.AmTr_v1.0_scaffold00066.243, evm_27.TU.AmTr_v1.0_scaffold00066.267, evm_27.TU.AmTr_v1.0_scaffold00066.268, evm_27.TU.AmTr_v1.0_scaffold00067.140, evm_27.TU.AmTr_v1.0_scaffold00070.63, evm_27.TU.AmTr_v1.0_scaffold00071.173, evm_27.TU.AmTr_v1.0_scaffold00071.63, evm_27.TU.AmTr_v1.0_scaffold00074.69, evm_27.TU.AmTr_v1.0_scaffold00075.47, evm_27.TU.AmTr_v1.0_scaffold00076.29, evm_27.TU.AmTr_v1.0_scaffold00077.12, evm_27.TU.AmTr_v1.0_scaffold00079.65, evm_27.TU.AmTr_v1.0_scaffold00080.38, evm_27.TU.AmTr_v1.0_scaffold00083.52, evm_27.TU.AmTr_v1.0_scaffold00086.10, evm_27.TU.AmTr_v1.0_scaffold00086.45,
evm_27.TU.AmTr_v1.0_scaffold00087.8, evm_27.TU.AmTr_v1.0_scaffold00088.17, evm_27.TU.AmTr_v1.0_scaffold00088.57, evm_27.TU.AmTr_v1.0_scaffold00092.49, evm_27.TU.AmTr_v1.0_scaffold00092.63, evm_27.TU.AmTr_v1.0_scaffold00093.51, evm_27.TU.AmTr_v1.0_scaffold00094.19, evm_27.TU.AmTr_v1.0_scaffold00096.112, evm_27.TU.AmTr_v1.0_scaffold00099.162, evm_27.TU.AmTr_v1.0_scaffold00102.46, evm_27.TU.AmTr_v1.0_scaffold00103.100, evm_27.TU.AmTr_v1.0_scaffold00108.17, evm_27.TU.AmTr_v1.0_scaffold00117.47, evm_27.TU.AmTr_v1.0_scaffold00119.102, evm_27.TU.AmTr_v1.0_scaffold00124.17, evm_27.TU.AmTr_v1.0_scaffold00124.18, evm_27.TU.AmTr_v1.0_scaffold00127.16, evm_27.TU.AmTr_v1.0_scaffold00127.24, evm_27.TU.AmTr_v1.0_scaffold00128.4, evm_27.TU.AmTr_v1.0_scaffold00130.3, evm_27.TU.AmTr_v1.0_scaffold00131.21, evm_27.TU.AmTr_v1.0_scaffold00134.17, evm_27.TU.AmTr_v1.0_scaffold00135.23, evm_27.TU.AmTr_v1.0_scaffold00135.44, evm_27.TU.AmTr_v1.0_scaffold00140.40,
evm_27.TU.AmTr_v1.0_scaffold00144.15, evm_27.TU.AmTr_v1.0_scaffold00146.27, evm_27.TU.AmTr_v1.0_scaffold00149.67, evm_27.TU.AmTr_v1.0_scaffold00150.32, evm_27.TU.AmTr_v1.0_scaffold00160.10, evm_27.TU.AmTr_v1.0_scaffold00162.18, evm_27.TU.AmTr_v1.0_scaffold00164.25, evm_27.TU.AmTr_v1.0_scaffold00165.2, evm_27.TU.AmTr_v1.0_scaffold00165.43, evm_27.TU.AmTr_v1.0_scaffold00166.15, evm_27.TU.AmTr_v1.0_scaffold00167.30, evm_27.TU.AmTr_v1.0_scaffold00168.10, evm_27.TU.AmTr_v1.0_scaffold00169.41, evm_27.TU.AmTr_v1.0_scaffold00171.19, evm_27.TU.AmTr_v1.0_scaffold00177.20, evm_27.TU.AmTr_v1.0_scaffold00180.2, evm_27.TU.AmTr_v1.0_scaffold00197.14, evm_27.TU.AmTr_v1.0_scaffold00200.9, evm_27.TU.AmTr_v1.0_scaffold00215.1, evm_27.TU.AmTr_v1.0_scaffold00251.1, evm_27.TU.AmTr_v1.0_scaffold03547.1, evm_27.TU.AmTr_v1.0_scaffold04307.2, evm_27.TU.AmTr_v1.0_scaffold05336.1, evm_27.TU.AmTr_v1.0_scaffold05407.1
